MapMan bin: Photosynthesis > carbon dioxide-bicarbonate interconversion
Species: Hordeum vulgare
Database: MapMan bin assignment (PLAZA 5.0)
Identifier: 1.5
Parent bin: Photosynthesis
Child terms with annotated genes: Photosynthesis > carbon dioxide-bicarbonate interconversion > alpha-type carbonic anhydrase (11); Photosynthesis > carbon dioxide-bicarbonate interconversion > beta-type carbonic anhydrase (6)

Photosynthesis > carbon dioxide-bicarbonate interconversion > alpha-type carbonic anhydrase (11):
- Horvu_MOREX_1H01G617700
- Horvu_MOREX_2H01G437500
- Horvu_MOREX_4H01G149000
- Horvu_MOREX_5H01G392100
- Horvu_MOREX_5H01G444200
- Horvu_MOREX_7H01G091900
- Horvu_MOREX_7H01G092600
- Horvu_MOREX_7H01G534300
- Horvu_MOREX_7H01G668800
- Horvu_MOREX_7H01G711400
- Horvu_MOREX_7H01G711500

Photosynthesis > carbon dioxide-bicarbonate interconversion > beta-type carbonic anhydrase (6):
Horvu_MOREX_7H01G620700 Horvu_MOREX_3H01G337900 Horvu_MOREX_5H01G403900 Horvu_MOREX_7H01G620600 Horvu_MOREX_7H01G690300 Horvu_MOREX_3H01G337800
